Organism: Comamonas testosteroni. Proteins placed by automatic annotation (unreviewed entries).

Sub-pathway: (S)-3-hydroxy-3-methylglutaryl-CoA from (R)-mevalonate
Step 1 of 1: hydroxymethylglutaryl-CoA reductase (EC 1.1.1.88). Genes: mvaA (NCTC10698_03519, A0A8B4S633)
  (R)-mevalonate + 2 NAD(+) + CoA = (3S)-3-hydroxy-3-methylglutaryl-CoA + 2 NADH + 2 H(+) [RHEA:14833]

Pathway: (R)-mevalonate degradation (metabolic intermediate metabolism) in Comamonas testosteroni.
